Organism: Clathrospora elynae. Proteins placed by automatic annotation (unreviewed entries).

Sub-pathway: sulfite from sulfate
Step 1 of 3: sulfate adenylyltransferase (EC 2.7.7.4); adenylyl-sulfate kinase (EC 2.7.1.25). Genes: MET3 (EJ02DRAFT_499323, A0A6A5T615)
  sulfate + ATP + H(+) = adenosine 5'-phosphosulfate + diphosphate [RHEA:18133]
  adenosine 5'-phosphosulfate + ATP = 3'-phosphoadenylyl sulfate + ADP + H(+) [RHEA:24152]
Step 2 of 3: adenylyl-sulfate kinase (EC 2.7.1.25). Genes: EJ02DRAFT_501376 (A0A6A5SUZ8)
  adenosine 5'-phosphosulfate + ATP = 3'-phosphoadenylyl sulfate + ADP + H(+) [RHEA:24152]

Pathway: hydrogen sulfide biosynthesis (sulfur metabolism) in Clathrospora elynae.
